A KEGG organism pathway
Organism: Brevibacillus laterosporus (Prokaryotes > Bacteria > Bacilli > Brevibacillus)
Derived from the reference map by orthology, which does not show that the pathway is active here.

Reaction sequence 1:
1) D-Glucose 1-phosphate => dTDP-glucose. dTTP + D-Glucose 1-phosphate <=> Diphosphate + dTDP-glucose (R02328, EC 2.7.7.24). Catalysed by glucose-1-phosphate thymidylyltransferase: BRLA_c019750, BRLA_c035770.
2) dTDP-glucose => dTDP-4-oxo-6-deoxy-D-glucose. dTDP-glucose <=> dTDP-4-oxo-6-deoxy-D-glucose + H2O (R06513, EC 4.2.1.46). Catalysed by dTDP-glucose 4,6-dehydratase: BRLA_c035750.
3) dTDP-4-oxo-6-deoxy-D-glucose <=> dTDP-4-dehydro-beta-L-rhamnose (R06514, EC 5.1.3.13). Catalysed by dTDP-4-dehydrorhamnose 3,5-epimerase: BRLA_c035760.
4) dTDP-4-dehydro-beta-L-rhamnose => dTDP-L-rhamnose. dTDP-L-rhamnose + NADP+ <=> dTDP-4-dehydro-beta-L-rhamnose + NADPH + H+ (R02777, EC 1.1.1.133). Catalysed by dTDP-4-dehydrorhamnose reductase: BRLA_c035740.

Reaction sequence 2 (genes listed for only part of it):
1) D-Glucose 1-phosphate <=> CDP-glucose. CTP + D-Glucose 1-phosphate <=> Diphosphate + CDP-glucose (R00956, EC 2.7.7.33). Catalysed by glucose-1-phosphate cytidylyltransferase: BRLA_c003040.
2) CDP-glucose => CDP-4-dehydro-6-deoxy-D-glucose. CDP-glucose <=> CDP-4-dehydro-6-deoxy-D-glucose + H2O (R02426, EC 4.2.1.45). Catalysed by CDP-glucose 4,6-dehydratase: BRLA_c003030.
3) CDP-4-dehydro-6-deoxy-D-glucose => CDP-4-dehydro-3,6-dideoxy-D-glucose. Reaction R03391 or R03392. No gene is listed for this step.
4) CDP-4-dehydro-3,6-dideoxy-D-glucose => CDP-abequose. Reaction R08711. No gene is listed for this step.

Further reactions:
* UDP-glucose => UDP-glucuronate. UDP-glucose + H2O + 2 NAD+ <=> UDP-glucuronate + 2 NADH + 2 H+ (R00286, EC 1.1.1.22). Catalysed by UDPglucose 6-dehydrogenase: BRLA_c019790.
* UDP-2-acetamido-3-amino-2,3-dideoxy-alpha-D-glucuronate => UDP-2,3-diacetamido-2,3-dideoxy-alpha-D-glucuronate. Acetyl-CoA + UDP-2-acetamido-3-amino-2,3-dideoxy-alpha-D-glucuronate <=> CoA + UDP-2,3-diacetamido-2,3-dideoxy-alpha-D-glucuronate (R10100, EC 2.3.1.201). Catalysed by UDP-2-acetamido-3-amino-2,3-dideoxy-glucuronate N-acetyltransferase: BRLA_c043670.
* UDP-N-acetyl-alpha-D-glucosamine <=> UDP-N-acetyl-D-mannosamine (R00420, EC 5.1.3.14). Catalysed by UDP-N-acetylglucosamine 2-epimerase (non-hydrolysing): BRLA_c044430.
* N-Acetyl-alpha-D-glucosamine 1-phosphate => UDP-N-acetyl-alpha-D-glucosamine. UTP + N-Acetyl-alpha-D-glucosamine 1-phosphate <=> Diphosphate + UDP-N-acetyl-alpha-D-glucosamine (R00416, EC 2.7.7.23). Catalysed by bifunctional UDP-N-acetylglucosamine pyrophosphorylase / glucosamine-1-phosphate N-acetyltransferase: glmU (BRLA_c000720).

This pathway is O-Antigen nucleotide sugar biosynthesis - Brevibacillus laterosporus.
KEGG pathway blr00541
Class: Metabolism > Glycan biosynthesis and metabolism

Modules complete in this genome:
* dTDP-L-Rha biosynthesis, Glc-1P => dTDP-L-Rha (M00793)
